Organism: Candidatus Comchoanobacter bicostacola Comchoano-1, genome GCF_024172705.1 (Gammaproteobacteria); 31 of 33 orthologous groups of one pathway present.

- RplA, Ribosomal protein L1 (COG0081): MMH89_RS03620 (WP_258568092.1, 229 aa)
- RplB, Ribosomal protein L2 (COG0090): MMH89_RS03555 (WP_258568079.1, 290 aa)
- RplC, Ribosomal protein L3 (COG0087): MMH89_RS03570 (WP_258568082.1, 214 aa)
- RplD, Ribosomal protein L4 (COG0088): MMH89_RS03565 (WP_258568081.1, 211 aa)
- RplE, Ribosomal protein L5 (COG0094): MMH89_RS03510 (WP_258568070.1, 200 aa)
- RplF, Ribosomal protein L6P/L9E (COG0097): MMH89_RS03495 (WP_258568067.1, 177 aa)
- RplI, Ribosomal protein L9 (COG0359): MMH89_RS01450 (WP_258568604.1, 146 aa)
- RplJ, Ribosomal protein L10 (COG0244): MMH89_RS03615 (WP_258568091.1, 175 aa)
- RplK, Ribosomal protein L11 (COG0080): MMH89_RS03625 (WP_258568093.1, 155 aa)
- RplL, Ribosomal protein L7/L12 (COG0222): MMH89_RS03610 (WP_258568090.1, 123 aa)
- RplM, Ribosomal protein L13 (COG0102): MMH89_RS03910 (WP_258568141.1, 143 aa)
- RplN, Ribosomal protein L14 (COG0093): MMH89_RS03520 (WP_258568072.1, 122 aa)
- RplO, Ribosomal protein L15 (COG0200): MMH89_RS03480 (WP_258568064.1, 147 aa)
- RplP, Ribosomal protein L16/L10AE (COG0197): MMH89_RS03535 (WP_258568075.1, 141 aa)
- RplQ, Ribosomal protein L17 (COG0203): MMH89_RS03445 (WP_258568057.1, 114 aa)
- RplR, Ribosomal protein L18 (COG0256): MMH89_RS03490 (WP_258568066.1, 115 aa)
- RplS, Ribosomal protein L19 (COG0335): MMH89_RS03360 (WP_258568041.1, 130 aa)
- RplT, Ribosomal protein L20 (COG0292): MMH89_RS02610 (WP_258567898.1, 121 aa)
- RplU, Ribosomal protein L21 (COG0261): MMH89_RS04045 (WP_258568167.1, 120 aa)
- RplV, Ribosomal protein L22 (COG0091): MMH89_RS03545 (WP_258568077.1, 113 aa)
- RplW, Ribosomal protein L23 (COG0089): MMH89_RS03560 (WP_258568080.1, 96 aa)
- RplX, Ribosomal protein L24 (COG0198): MMH89_RS03515 (WP_258568071.1, 108 aa)
- RplY, Ribosomal protein L25 (general stress protein Ctc) (COG1825): MMH89_RS00095 (WP_258568351.1, 221 aa)
- RpmA, Ribosomal protein L27 (COG0211): MMH89_RS04040 (WP_258568166.1, 100 aa)
- RpmB, Ribosomal protein L28 (COG0227): MMH89_RS00405 (WP_258568412.1, 73 aa)
- RpmC, Ribosomal protein L29 (COG0255): MMH89_RS03530 (WP_258568074.1, 65 aa)
- RpmE, Ribosomal protein L31 (COG0254): MMH89_RS02845 (WP_258567941.1, 74 aa)
- RpmF, Ribosomal protein L32 (COG0333): MMH89_RS02820 (WP_258567936.1, 64 aa)
- RpmH, Ribosomal protein L34 (COG0230): MMH89_RS00010 (WP_258568335.1, 44 aa)
- RpmI, Ribosomal protein L35 (COG0291): MMH89_RS02615 (WP_258567899.1, 75 aa)
- RpmJ, Ribosomal protein L36 (COG0257): MMH89_RS03470 (WP_258568062.1, 38 aa)
Not found in this genome: RpmD (COG1841), RpmG (COG0267)

Pathway or system: Ribosome 50S subunit.
